Fatty acid degradation - Pseudoxanthomonas spadix
KEGG pathway psd00071
Organism: Pseudoxanthomonas spadix (Prokaryotes > Bacteria > other Gammaproteobacteria > Pseudoxanthomonas)
Genes are placed on KEGG's reference pathway by orthology. The organism may not use every step.
Class: Metabolism > Lipid metabolism

beta-Oxidation (module M00087, complete in this genome):
1. Palmitoyl-CoA => trans-Hexadec-2-enoyl-CoA. Palmitoyl-CoA + FAD <=> trans-Hexadec-2-enoyl-CoA + FADH2 (R01279, EC 1.3.99.-). Catalysed by acyl-CoA dehydrogenase: fadE (DSC_05230).
2. trans-Hexadec-2-enoyl-CoA <=> (S)-3-Hydroxyhexadecanoyl-CoA. (S)-3-Hydroxyhexadecanoyl-CoA <=> trans-Hexadec-2-enoyl-CoA + H2O (R04738, EC 4.2.1.17). Catalysed by 3-hydroxyacyl-CoA dehydrogenase / enoyl-CoA hydratase / 3-hydroxybutyryl-CoA epimerase: DSC_11595.
3. (S)-3-Hydroxyhexadecanoyl-CoA <=> 3-Oxopalmitoyl-CoA. (S)-3-Hydroxyhexadecanoyl-CoA + NAD+ <=> 3-Oxopalmitoyl-CoA + NADH + H+ (R04737, EC 1.1.1.35). Catalysed by 3-hydroxyacyl-CoA dehydrogenase / enoyl-CoA hydratase / 3-hydroxybutyryl-CoA epimerase: DSC_11595; 3-hydroxyacyl-CoA dehydrogenase: DSC_10330.
4. 3-Oxopalmitoyl-CoA <=> Tetradecanoyl-CoA + Acetyl-CoA. Tetradecanoyl-CoA + Acetyl-CoA <=> CoA + 3-Oxopalmitoyl-CoA (R03991, EC 2.3.1.16). Catalysed by acetyl-CoA acyltransferase: DSC_10335.
5. Tetradecanoyl-CoA => trans-Tetradec-2-enoyl-CoA. Tetradecanoyl-CoA + FAD <=> trans-Tetradec-2-enoyl-CoA + FADH2 (R03990, EC 1.3.99.-). Catalysed by acyl-CoA dehydrogenase: fadE.
6. trans-Tetradec-2-enoyl-CoA <=> (S)-3-Hydroxytetradecanoyl-CoA. (S)-3-Hydroxytetradecanoyl-CoA <=> trans-Tetradec-2-enoyl-CoA + H2O (R04740, EC 4.2.1.17). Catalysed by 3-hydroxyacyl-CoA dehydrogenase / enoyl-CoA hydratase / 3-hydroxybutyryl-CoA epimerase: DSC_11595.
7. (S)-3-Hydroxytetradecanoyl-CoA <=> 3-Oxotetradecanoyl-CoA. (S)-3-Hydroxytetradecanoyl-CoA + NAD+ <=> 3-Oxotetradecanoyl-CoA + NADH (R04739, EC 1.1.1.35). Catalysed by 3-hydroxyacyl-CoA dehydrogenase / enoyl-CoA hydratase / 3-hydroxybutyryl-CoA epimerase: DSC_11595; 3-hydroxyacyl-CoA dehydrogenase: DSC_10330.
8. 3-Oxotetradecanoyl-CoA <=> Lauroyl-CoA + Acetyl-CoA. Lauroyl-CoA + Acetyl-CoA <=> CoA + 3-Oxotetradecanoyl-CoA (R03858, EC 2.3.1.16). Catalysed by acetyl-CoA acyltransferase: DSC_10335.
9. Lauroyl-CoA => 2-trans-Dodecenoyl-CoA. Lauroyl-CoA + FAD <=> 2-trans-Dodecenoyl-CoA + FADH2 (R03857, EC 1.3.99.-). Catalysed by acyl-CoA dehydrogenase: fadE.
10. 2-trans-Dodecenoyl-CoA <=> (S)-3-Hydroxydodecanoyl-CoA. (S)-3-Hydroxydodecanoyl-CoA <=> 2-trans-Dodecenoyl-CoA + H2O (R04170, EC 4.2.1.17). Catalysed by 3-hydroxyacyl-CoA dehydrogenase / enoyl-CoA hydratase / 3-hydroxybutyryl-CoA epimerase: DSC_11595.
11. (S)-3-Hydroxydodecanoyl-CoA <=> 3-Oxododecanoyl-CoA. (S)-3-Hydroxydodecanoyl-CoA + NAD+ <=> 3-Oxododecanoyl-CoA + NADH + H+ (R04741, EC 1.1.1.35). Catalysed by 3-hydroxyacyl-CoA dehydrogenase / enoyl-CoA hydratase / 3-hydroxybutyryl-CoA epimerase: DSC_11595; 3-hydroxyacyl-CoA dehydrogenase: DSC_10330.
12. 3-Oxododecanoyl-CoA <=> Decanoyl-CoA + Acetyl-CoA. Decanoyl-CoA + Acetyl-CoA <=> CoA + 3-Oxododecanoyl-CoA (R04742, EC 2.3.1.16). Catalysed by acetyl-CoA acyltransferase: DSC_10335.
13. Decanoyl-CoA => trans-Dec-2-enoyl-CoA. Decanoyl-CoA + FAD <=> trans-Dec-2-enoyl-CoA + FADH2 (R04754, EC 1.3.99.-). Catalysed by acyl-CoA dehydrogenase: fadE.
14. trans-Dec-2-enoyl-CoA <=> (S)-Hydroxydecanoyl-CoA. (S)-Hydroxydecanoyl-CoA <=> trans-Dec-2-enoyl-CoA + H2O (R04744, EC 4.2.1.17). Catalysed by 3-hydroxyacyl-CoA dehydrogenase / enoyl-CoA hydratase / 3-hydroxybutyryl-CoA epimerase: DSC_11595.
15. (S)-Hydroxydecanoyl-CoA <=> 3-Oxodecanoyl-CoA. (S)-Hydroxydecanoyl-CoA + NAD+ <=> 3-Oxodecanoyl-CoA + NADH + H+ (R04743, EC 1.1.1.35). Catalysed by 3-hydroxyacyl-CoA dehydrogenase: DSC_10330.
16. 3-Oxodecanoyl-CoA <=> Octanoyl-CoA + Acetyl-CoA. Octanoyl-CoA + Acetyl-CoA <=> CoA + 3-Oxodecanoyl-CoA (R03778, EC 2.3.1.16). Catalysed by acetyl-CoA acyltransferase: DSC_10335.
17. Octanoyl-CoA => trans-Oct-2-enoyl-CoA. Octanoyl-CoA + FAD <=> trans-Oct-2-enoyl-CoA + FADH2 (R03777, EC 1.3.99.-). Catalysed by acyl-CoA dehydrogenase: fadE.
18. trans-Oct-2-enoyl-CoA <=> (S)-3-Hydroxyoctanoyl-CoA. (S)-3-Hydroxyoctanoyl-CoA <=> trans-Oct-2-enoyl-CoA + H2O (R04746, EC 4.2.1.17). Catalysed by 3-hydroxyacyl-CoA dehydrogenase / enoyl-CoA hydratase / 3-hydroxybutyryl-CoA epimerase: DSC_11595.
19. (S)-3-Hydroxyoctanoyl-CoA <=> 3-Oxooctanoyl-CoA. (S)-3-Hydroxyoctanoyl-CoA + NAD+ <=> 3-Oxooctanoyl-CoA + NADH + H+ (R04745, EC 1.1.1.35). Catalysed by 3-hydroxyacyl-CoA dehydrogenase / enoyl-CoA hydratase / 3-hydroxybutyryl-CoA epimerase: DSC_11595; 3-hydroxyacyl-CoA dehydrogenase: DSC_10330.
20. 3-Oxooctanoyl-CoA <=> Hexanoyl-CoA + Acetyl-CoA. Hexanoyl-CoA + Acetyl-CoA <=> CoA + 3-Oxooctanoyl-CoA (R04747, EC 2.3.1.16). Catalysed by acetyl-CoA acyltransferase: DSC_10335.
21. Hexanoyl-CoA => trans-Hex-2-enoyl-CoA. Hexanoyl-CoA + FAD <=> trans-Hex-2-enoyl-CoA + FADH2 (R04751, EC 1.3.99.-). Catalysed by acyl-CoA dehydrogenase: fadE.
22. trans-Hex-2-enoyl-CoA <=> (S)-Hydroxyhexanoyl-CoA. (S)-Hydroxyhexanoyl-CoA <=> trans-Hex-2-enoyl-CoA + H2O (R04749, EC 4.2.1.17). Catalysed by 3-hydroxyacyl-CoA dehydrogenase / enoyl-CoA hydratase / 3-hydroxybutyryl-CoA epimerase: DSC_11595.
23. (S)-Hydroxyhexanoyl-CoA <=> 3-Oxohexanoyl-CoA. (S)-Hydroxyhexanoyl-CoA + NAD+ <=> 3-Oxohexanoyl-CoA + NADH + H+ (R04748, EC 1.1.1.35). Catalysed by 3-hydroxyacyl-CoA dehydrogenase / enoyl-CoA hydratase / 3-hydroxybutyryl-CoA epimerase: DSC_11595; 3-hydroxyacyl-CoA dehydrogenase: DSC_10330.
24. 3-Oxohexanoyl-CoA <=> Butanoyl-CoA + Acetyl-CoA. Acetyl-CoA + Butanoyl-CoA <=> CoA + 3-Oxohexanoyl-CoA (R01177, EC 2.3.1.16, 2.3.1.9). Catalysed by acetyl-CoA C-acetyltransferase: DSC_02090, DSC_09720; acetyl-CoA acyltransferase: DSC_10335.
25. Butanoyl-CoA => Crotonoyl-CoA. Butanoyl-CoA + FAD <=> FADH2 + Crotonoyl-CoA (R01175, EC 1.3.99.-). Catalysed by acyl-CoA dehydrogenase: fadE.
26. Crotonoyl-CoA <=> (S)-3-Hydroxybutanoyl-CoA. (S)-3-Hydroxybutanoyl-CoA <=> Crotonoyl-CoA + H2O (R03026, EC 4.2.1.17). Catalysed by 3-hydroxyacyl-CoA dehydrogenase / enoyl-CoA hydratase / 3-hydroxybutyryl-CoA epimerase: DSC_11595.
27. (S)-3-Hydroxybutanoyl-CoA <=> Acetoacetyl-CoA. (S)-3-Hydroxybutanoyl-CoA + NAD+ <=> Acetoacetyl-CoA + NADH + H+ (R01975, EC 1.1.1.35). Catalysed by 3-hydroxyacyl-CoA dehydrogenase / enoyl-CoA hydratase / 3-hydroxybutyryl-CoA epimerase: DSC_11595; 3-hydroxyacyl-CoA dehydrogenase: DSC_10330.
28. Acetoacetyl-CoA <=> Acetyl-CoA. 2 Acetyl-CoA <=> CoA + Acetoacetyl-CoA (R00238, EC 2.3.1.16, 2.3.1.9). Catalysed by acetyl-CoA C-acetyltransferase: DSC_02090, DSC_09720; acetyl-CoA acyltransferase: DSC_10335.

Further reactions:
- Hexadecanoic acid <=> Palmitoyl-CoA. ATP + Hexadecanoic acid + CoA <=> AMP + Palmitoyl-CoA + Diphosphate (R01280, EC 6.2.1.3). Catalysed by long-chain-fatty-acid---CoA ligase: DSC_09485, DSC_10660.
- (S)-3-Hydroxybutanoyl-CoA <=> (R)-3-Hydroxybutanoyl-CoA (R03276, EC 5.1.2.3). Catalysed by 3-hydroxyacyl-CoA dehydrogenase / enoyl-CoA hydratase / 3-hydroxybutyryl-CoA epimerase: DSC_11595.
- Glutaryl-CoA => Crotonoyl-CoA. Glutaryl-CoA + FAD <=> FADH2 + Crotonoyl-CoA + CO2 (R02487, EC 1.3.8.6). Catalysed by glutaryl-CoA dehydrogenase: DSC_09035.
- Primary alcohol <=> Aldehyde. Primary alcohol + NAD+ <=> Aldehyde + NADH + H+ (R00623, EC 1.1.1.1). Catalysed by S-(hydroxymethyl)glutathione dehydrogenase / alcohol dehydrogenase: DSC_00215; alcohol dehydrogenase, propanol-preferring: DSC_02830, DSC_03855.
- Aldehyde <=> Fatty acid. Aldehyde + NAD+ + H2O <=> Fatty acid + NADH + H+ (R00631, EC 1.2.1.3). Catalysed by aldehyde dehydrogenase (NAD+): DSC_08945.
- Fatty acid => omega-Hydroxy fatty acid. Fatty acid + Oxygen + 2 Reduced rubredoxin + 2 H+ <=> omega-Hydroxy fatty acid + 2 Oxidized rubredoxin + H2O (R01347, EC 1.14.15.3). Catalysed by alkane 1-monooxygenase: DSC_08960.
- Oxidized rubredoxin => Reduced rubredoxin. 2 Reduced rubredoxin + NAD+ + H+ <=> 2 Oxidized rubredoxin + NADH (R02000, EC 1.18.1.3). Catalysed by 3-phenylpropionate/trans-cinnamate dioxygenase ferredoxin reductase component: DSC_14560.
- Reduced rubredoxin + Alkane => Primary alcohol + Oxidized rubredoxin. Alkane + 2 Reduced rubredoxin + Oxygen + 2 H+ <=> 2 Oxidized rubredoxin + Primary alcohol + H2O (R02281, EC 1.14.15.3). Catalysed by alkane 1-monooxygenase: DSC_08960.

Modules complete in this genome:
- beta-Oxidation, acyl-CoA synthesis (M00086)
- beta-Oxidation (M00087)
